Organism: Triticum aestivum
Source: MapMan bin assignment (PLAZA 5.0)

Subunit alpha (5):
LOC123092669, LOC123097973, LOC123085371, LOC123123566, LOC123114072

Subunit beta (5):
LOC123053560, LOC123045687, LOC123064488, TraesCS3A03G0083500, LOC123076906

MapMan bin: Amino acid metabolism > biosynthesis > shikimate family > tryptophan > anthranilate synthase heterodimer
Identifier: 4.1.5.3.1
Parent bin: Amino acid metabolism > biosynthesis > shikimate family > tryptophan
Child terms with annotated genes: Amino acid metabolism > biosynthesis > shikimate family > tryptophan > anthranilate synthase heterodimer > subunit alpha (5); Amino acid metabolism > biosynthesis > shikimate family > tryptophan > anthranilate synthase heterodimer > subunit beta (5)
